Salicylate biosynthesis

Organism: Setaria italica
Source: Plant Reactome R-SIT-1119261; GO: salicylic acid biosynthetic process (GO:0009697)

Inferred computationally, by protein orthology, from the curated rice pathway; names of forms and residue numbers follow that pathway's proteins.

Parent pathway: Secondary metabolism

Steps (the source gives no order):

Reaction 1: isochorismate synthase, plastid stroma
Equation: CRSM => isochorismate
Compartment: plastid stroma
Catalysed by: SETIT_028951mg, isochorismate synthase activity (EC 5.4.4.2)
Where:
  CRSM = chorismic acid
  isochorismate = isochorismic acid

Reaction 2: Phenylalanine ammonia-lyase
Equation: L-Phe => NH3 + trans-cinnamate
Compartment: cytosol
Catalysed by: phenylalanine ammonia-lyase, phenylalanine ammonia-lyase activity (EC 4.3.1.24)
Where:
  L-Phe = L-phenylalanine zwitterion
  trans-cinnamate = trans-cinnamic acid
  phenylalanine ammonia-lyase = any of Homologues of phenylalanine ammonia-lyase (LOC_OS04G43760.1), Homologues of phenylalanine ammonia-lyase (LOC_OS02G41680.1), LOC101756700, Homologues of phenylalanine ammonia-lyase (LOC_OS02G41630.1), LOC101780720
  Homologues of phenylalanine ammonia-lyase (LOC_OS04G43760.1) = any of LOC101756980, LOC101755481
  Homologues of phenylalanine ammonia-lyase (LOC_OS02G41680.1) = any of LOC101781123, LOC101781518, LOC101781925
  Homologues of phenylalanine ammonia-lyase (LOC_OS02G41630.1) = any of LOC101766005, LOC101756300, LOC101780319
Follows, from another pathway: aromatic amino acid transferase (in Phenylalanine biosynthesis I)
Leads on, in another pathway, to: Trans-cinnamate 4-monooxygenase (in Phenylpropanoid biosynthesis, initial reactions)

Participating genes (11): LOC101755481, LOC101756300, LOC101756700, LOC101756980, LOC101766005, LOC101780319, LOC101780720, LOC101781123, LOC101781518, LOC101781925, SETIT_028951mg